Pathway: Nicotinate and nicotinamide metabolism - Equus przewalskii (Przewalski's horse)
KEGG pathway epz00760
Organism: Equus przewalskii (Przewalski's horse) (Eukaryotes > Animals > Mammals > Perissodactyla)
Derived from the reference map by orthology, which does not show that the pathway is active here.
Class: Metabolism > Metabolism of cofactors and vitamins

## NAD biosynthesis, aspartate => quinolinate => NAD (module M00115, partly present)
1) L-Aspartate => Iminoaspartate. L-Aspartate + NAD+ <=> Iminoaspartate + NADH + H+ (R07410, EC 1.4.1.21). Catalysed by aspartate dehydrogenase: ASPDH (103543350). Alternatively: L-Aspartate + NADP+ <=> Iminoaspartate + NADPH + H+ (R07407, EC 1.4.1.21). Catalysed by aspartate dehydrogenase: ASPDH.
2) Iminoaspartate => Quinolinate. Reaction R04292. No gene is listed for this step.
3) Quinolinate => Nicotinate D-ribonucleotide. Nicotinate D-ribonucleotide + Diphosphate + CO2 <=> Quinolinate + 5-Phospho-alpha-D-ribose 1-diphosphate (R03348, EC 2.4.2.19). Catalysed by nicotinate-nucleotide pyrophosphorylase (carboxylating): QPRT (103547208).
4) Nicotinate D-ribonucleotide <=> Deamino-NAD+. ATP + Nicotinate D-ribonucleotide <=> Diphosphate + Deamino-NAD+ (R03005, EC 2.7.7.1, 2.7.7.18). Catalysed by nicotinamide mononucleotide adenylyltransferase: NMNAT1 (103549074), NMNAT3 (103556911), NMNAT2 (103552005).
5) Deamino-NAD+ => NAD+. ATP + Deamino-NAD+ + L-Glutamine + H2O <=> AMP + Diphosphate + NAD+ + L-Glutamate (R00257, EC 6.3.5.1). Catalysed by NAD+ synthase (glutamine-hydrolysing): NADSYN1 (103564420).

## Further reactions
Nicotinate D-ribonucleotide <=> Nicotinate. Nicotinate D-ribonucleotide + Diphosphate + ADP + Orthophosphate <=> Nicotinate + 5-Phospho-alpha-D-ribose 1-diphosphate + ATP + H2O + H+ (R01724, EC 6.3.4.21). Catalysed by nicotinate phosphoribosyltransferase: NAPRT (103561590).
Nicotinate D-ribonucleotide => Nicotinate D-ribonucleoside. Nicotinate D-ribonucleotide + H2O <=> Nicotinate D-ribonucleoside + Orthophosphate (R03346, EC 3.1.3.5). Catalysed by 5'-nucleotidase: NT5C (103546570), NT5C1B (103550994), NT5C2 (103557889), NT5C1A (103564329), NT5M (103562584), NT5DC4 (103559671); 5'-nucleotidase: NT5E (103558965).
Nicotinate D-ribonucleoside <=> Nicotinate. Nicotinate D-ribonucleoside + Orthophosphate <=> Nicotinate + alpha-D-Ribose 1-phosphate + H+ (R02295, EC 2.4.2.1). Catalysed by purine-nucleoside phosphorylase: PNP (103559537), 103565260, 103565264.
Nicotinate D-ribonucleoside => Nicotinate D-ribonucleotide. Nicotinate D-ribonucleotide + ADP <=> Nicotinate D-ribonucleoside + ATP (R03347, EC 2.7.1.173). Catalysed by nicotinamide/nicotinate riboside kinase: NMRK1 (103558204), NMRK2 (103544949).
Deamino-NAD+ => Nicotinate D-ribonucleotide. Deamino-NAD+ + H2O <=> AMP + Nicotinate D-ribonucleotide (R03004, EC 3.6.1.22, 3.6.1.9). Catalysed by ectonucleotide pyrophosphatase/phosphodiesterase family member 1/3: ENPP1 (103563096); NAD+ diphosphatase: NUDT12 (103555200).
NAD+ => Nicotinamide. NAD+ + H2O <=> Nicotinamide + ADP-ribose (R00102, EC 3.2.2.6). Catalysed by ADP-ribosyl cyclase 1: CD38 (103565759); ADP-ribosyl cyclase 2: BST1 (103565758).
Nicotinamide => 1-Methylnicotinamide. S-Adenosyl-L-methionine + Nicotinamide + H+ <=> S-Adenosyl-L-homocysteine + 1-Methylnicotinamide (R01269, EC 2.1.1.1). Catalysed by nicotinamide N-methyltransferase: 103558245, 103558248.
1-Methylnicotinamide => N1-Methyl-4-pyridone-5-carboxamide. 1-Methylnicotinamide + Oxygen + H2O <=> N1-Methyl-4-pyridone-5-carboxamide + Hydrogen peroxide + H+ (R04085, EC 1.2.3.1). Catalysed by aldehyde oxidase: AOX1 (103541147), AOX1 (103543311).
1-Methylnicotinamide => N1-Methyl-2-pyridone-5-carboxamide. 1-Methylnicotinamide + Oxygen + H2O <=> N1-Methyl-2-pyridone-5-carboxamide + Hydrogen peroxide + H+ (R08408, EC 1.2.3.1). Catalysed by aldehyde oxidase: AOX1.
NAD+ => Nicotinamide D-ribonucleotide. NAD+ + H2O <=> AMP + Nicotinamide D-ribonucleotide (R00103, EC 3.6.1.22, 3.6.1.9). Catalysed by ectonucleotide pyrophosphatase/phosphodiesterase family member 1/3: ENPP1; NAD+ diphosphatase: NUDT12.
Nicotinamide D-ribonucleotide <=> NAD+. ATP + Nicotinamide D-ribonucleotide <=> Diphosphate + NAD+ (R00137, EC 2.7.7.1, 2.7.7.18). Catalysed by nicotinamide mononucleotide adenylyltransferase: NMNAT1, NMNAT3, NMNAT2.
NAD+ => NADP+. ATP + NAD+ <=> ADP + NADP+ (R00104, EC 2.7.1.23). Catalysed by NAD+ kinase: NADK2 (103563534), NADK (103567412).
NADP+ => Nicotinamide. NADP+ + Nicotinate <=> Nicotinamide + Nicotinic acid adenine dinucleotide phosphate (R00119, EC 2.4.99.20). Catalysed by ADP-ribosyl cyclase 1: CD38; ADP-ribosyl cyclase 2: BST1.
NAD+ => Nicotinamide. NAD+ + Histone N6-acetyl-L-lysine + H2O <=> Nicotinamide + Histone-L-lysine + O-Acetyl-ADP-ribose + H+ (R10633, EC 2.3.1.286). Catalysed by NAD-dependent protein deacetylase sirtuin 1: SIRT1 (103562180); NAD-dependent protein deacetylase sirtuin 2: SIRT2 (103564559); NAD-dependent protein deacetylase sirtuin 3: SIRT3 (103539966); NAD-dependent protein deacetylase/lipoamidase sirtuin 4: SIRT4 (103540609); NAD-dependent protein deacetylase sirtuin 5: SIRT5 (103551671); NAD-dependent protein deacetylase sirtuin 7: SIRT7 (103551120).
NAD+ => Nicotinamide. NAD+ + Protein N6-acetyl-L-lysine + H2O <=> Nicotinamide + Protein lysine + O-Acetyl-ADP-ribose + H+ (R10634, EC 2.3.1.286). Catalysed by NAD-dependent protein deacetylase sirtuin 1: SIRT1; NAD-dependent protein deacetylase sirtuin 2: SIRT2; NAD-dependent protein deacetylase sirtuin 3: SIRT3; NAD-dependent protein deacetylase/lipoamidase sirtuin 4: SIRT4; NAD-dependent protein deacetylase sirtuin 5: SIRT5; NAD-dependent protein deacetylase sirtuin 7: SIRT7.
NAD+ <=> NADP+. NADPH + NAD+ + H+ <=> NADP+ + NADH + H+ (R13176, EC 7.1.1.1). Catalysed by proton-translocating NAD(P)+ transhydrogenase: NNT (103565365).
Nicotinamide D-ribonucleotide <=> Nicotinamide. Nicotinamide D-ribonucleotide + Diphosphate <=> Nicotinamide + 5-Phospho-alpha-D-ribose 1-diphosphate (R01271, EC 2.4.2.12). Catalysed by nicotinamide phosphoribosyltransferase: NAMPT (103555664).
Nicotinamide D-ribonucleotide => Nicotinamide-beta-riboside. Nicotinamide D-ribonucleotide + H2O <=> Nicotinamide-beta-riboside + Orthophosphate (R02323, EC 3.1.3.5). Catalysed by 5'-nucleotidase: NT5C, NT5C1B, NT5C2, NT5C1A, NT5M, NT5DC4; 5'-nucleotidase: NT5E.
Nicotinamide-beta-riboside <=> Nicotinamide. Nicotinamide-beta-riboside + Orthophosphate <=> Nicotinamide + alpha-D-Ribose 1-phosphate (R02294, EC 2.4.2.1). Catalysed by purine-nucleoside phosphorylase: PNP, 103565260, 103565264.
Nicotinamide-beta-riboside => Nicotinamide D-ribonucleotide. ATP + Nicotinamide-beta-riboside <=> ADP + Nicotinamide D-ribonucleotide (R02324, EC 2.7.1.22). Catalysed by nicotinamide/nicotinate riboside kinase: NMRK1, NMRK2.

## Modules complete in this genome
NAD biosynthesis, tryptophan => quinolinate => NAD (M00912)
